KBase model GCF_000769655.1: Inorganic Ion Transport and Metabolism
Organism: Thermococcus eurythermalis
5 reactions and 6 genes.
The model file names no subsystems; reactions are grouped by the subsystem or pathway that their identifiers have in BiGG, VMH, KEGG or MetaCyc, so a group may be only a fragment of its pathway.

1. iron (II) transport via ABC system (rxn05555_c0)
   H2O [cytosol] + ATP [cytosol] + Fe2+ [extracellular space] → ADP [cytosol] + Phosphate [cytosol] + H+ [cytosol] + Fe2+ [cytosol]
   Genes: feoB [TEU_RS08205] and feoB [TEU_RS08675]

2. phosphate-transporting ATPase (rxn05145_c0), EC 3.6.3.27, 3.A.1.7.-, 7.3.2.1
   H2O [cytosol] + ATP [cytosol] + Phosphate [extracellular space] ⇌ ADP [cytosol] + 2 Phosphate [cytosol] + H+ [cytosol]
   Genes: pstA [TEU_RS02490] and pstC [TEU_RS02495] and pstS [TEU_RS02510] and TEU_RS02485

3. zinc transport via ABC system (rxn05150_c0), EC 3.A.1.15.-, 7.2.2.s
   H2O [cytosol] + ATP [cytosol] + Zn2+ [extracellular space] → ADP [cytosol] + Phosphate [cytosol] + Zn2+ [cytosol] + H+ [cytosol]
   Genes: TEU_RS10325

4. ATP phosphohydrolase (ferric-ion-transporting) (rxn05195_c0), EC 3.6.3.30, 7.2.2.e
   H2O [cytosol] + ATP [cytosol] + fe3 [extracellular space] → ADP [cytosol] + Phosphate [cytosol] + H+ [cytosol] + fe3 [cytosol]

5. Hydrogen sulfide oxidation (rxn08688_c0)
   Sulfate + H+ → 2 O2 + H2S  (cytosol)

Genes: feoB, pstA, pstC, pstS, TEU_RS02485, TEU_RS10325